Clusters of the STRING functional association network
Organism: Clostridioides difficile 630
Each line gives the genes, then the name.

adhE, thlA2, scoA, scoB, adhE1 -> Coenzyme A transferase, and Butanol dehydrogenase-like
acdB, etfB1, etfA1, etfB4, etfA4, CAJ68026.1 -> Electron transfer flavoprotein domain, and FAD binding domain
CAJ67636.1, AcrC, etfB2, etfA2, CAJ67640.1 -> Electron transfer flavoprotein domain, and CoA-transferase family III
gabT, 4hbD, cat2, CAJ69227.1, abfD, sucD -> Butanoate metabolism
rplC, rplW, rplV, rpmC, rplN, rplX, rplE, rplF, rplR, rpmD, rplO -> Large ribosomal subunit, and rRNA-binding
CAJ67631.1, CAJ67632.1, CAJ67633.1, bdhA, CAJ69566.1 -> Synthesis and degradation of ketone bodies, and GntP family permease
acoA, acoB, acoC, acoL, CAJ66860.1, LpdA, rbr, PerR, rbo, CAJ67662.1, norV, cotE, CAJ68371.1, FprAnorR, lplA, trxA, trxB, CAJ68642.1, CAJ68666.1, CAJ68667.1, CAJ68668.1, CAJ68745.1, trxB2, msrAB, ftnA, CAJ69427.1, CAJ69595.1, CAJ69732.1, rbr1, CAJ69756.2, CD630_30090, CAJ69904.1, trxA1, SufS2 -> Mixed, incl. FAD/NAD(P)-binding domain, and Thioredoxin domain
acoA, acoB, acoC, acoL, CAJ66860.1, LpdA, cotE, CAJ68371.1, lplA, trxA, trxB, CAJ68642.1, CAJ68666.1, CAJ68667.1, CAJ68668.1, CAJ68745.1, trxB2, msrAB, CAJ69427.1, CAJ69595.1, CAJ69756.2, CD630_30090, CAJ69904.1, trxA1, SufS2 -> Mixed, incl. Redox-active center, and FAD/NAD(P)-binding domain
acoA, acoB, acoC, acoL, CAJ66860.1, LpdA, cotE, CAJ68371.1, lplA, trxA, trxB, CAJ68642.1, CAJ68745.1, trxB2, msrAB, CAJ69595.1, CD630_30090, CAJ69904.1, trxA1, SufS2 -> Mixed, incl. Redox-active center, and Lipoyltransferase/lipoate-protein ligase
cotE, CAJ68371.1, trxA, trxB, CAJ68642.1, CAJ68745.1, trxB2, msrAB, CAJ69595.1, CAJ69904.1, trxA1, SufS2 -> Thioredoxin domain, and HI0933-like protein
cotE, CAJ68371.1, CAJ68745.1, msrAB, CAJ69595.1, CAJ69904.1 -> AhpC/TSA family, and NADH:flavin oxidoreductase / NADH oxidase family
rplC, rplN, rplE, rplF, rplR -> rRNA-binding
acoA, acoB, acoC, acoL, LpdA -> FAD dependent oxidoreductase, and acetyl-CoA biosynthetic process from pyruvate
CAJ68666.1, CAJ68667.1, CAJ68668.1, CAJ69427.1, CAJ69756.2 -> Pyridine nucleotide-disulphide oxidoreductase, and FAD dependent oxidoreductase
rbr, PerR, rbo, CAJ67662.1, norV, FprAnorR -> Rubredoxin-like domain, and Ferric uptake regulator family
CAJ68175.1, CAJ69445.1, coaD, CAJ69447.1, recG, YloV, YloU, CAJ69500.1 -> Mixed, incl. Glycerol metabolic process, and Alkaline shock protein Asp23
speA, speH, speE, speB, CAJ68463.1, CAJ70449.1, rsmI, CAJ70451.1, CAJ70452.1, SpeA2, CAJ70456.1 -> Mixed, incl. Arginine and proline metabolism, and GIY-YIG endonuclease
CAJ68463.1, CAJ70449.1, rsmI, CAJ70451.1, CAJ70452.1 -> Mixed, incl. GIY-YIG endonuclease, and O-methyltransferase activity
speA, speH, speE, speB, SpeA2 -> Polyamine biosynthesis, and Orn/Lys/Arg decarboxylase, C-terminal
YqjE, addB, addA, CAJ67885.1, CAJ67886.1, pepT, CAJ68107.1, CAJ68139.1, CAJ68141.1, CAJ68142.1, fur, CAJ68321.1, CAJ68322.1, Zmp, CAJ68936.1, CAJ69009.1, CAJ69136.1, CAJ69137.1, CAJ69157.1, CAJ69499.1, CAJ70294.1, whiA, CAJ70301.1, CAJ70302.1, CAJ70303.1, CAJ70304.1, CAJ70306.1, PepT2, CAJ70457.1, greA -> Mixed, incl. AI-2E family transporter, and Tripeptidase activity
YqjE, addB, addA, pepT, CAJ68107.1, CAJ68139.1, CAJ68141.1, CAJ68142.1, fur, CAJ68321.1, CAJ68322.1, Zmp, CAJ69499.1, CAJ70294.1, whiA, CAJ70301.1, CAJ70302.1, CAJ70303.1, CAJ70304.1, CAJ70306.1, PepT2, CAJ70457.1, greA -> Mixed, incl. Tripeptidase activity, and Double-strand break repair
addB, addA, CAJ68107.1, CAJ68139.1, CAJ68141.1, CAJ68142.1, fur, CAJ68321.1, CAJ68322.1, CAJ70294.1, whiA, CAJ70301.1, CAJ70302.1, CAJ70303.1, CAJ70304.1, CAJ70306.1 -> Mostly uncharacterized, incl. Double-strand break repair, and RNA capping
addB, addA, CAJ68107.1, CAJ68321.1, CAJ68322.1 -> Double-strand break repair, and DUF34/NIF3 superfamily
whiA, CAJ70301.1, CAJ70302.1, CAJ70303.1, CAJ70304.1 -> Mixed, incl. Regulation of RNA stability, and NUDIX hydrolase
YqjE, pepT, Zmp, CAJ69499.1, PepT2, greA -> Tripeptidase activity, and Anthrax toxin lethal factor-like domain
CAJ67885.1, CAJ67886.1, CAJ68936.1, CAJ69009.1, CAJ69157.1 -> AI-2E family transporter, and CBS domain
CAJ69089.1, CAJ69090.1, CAJ70204.1, CAJ70207.1, CAJ70208.1, CAJ70209.1 -> Mixed, incl. Phosphodiesterase MJ0936/Vps29, and MFS/sugar transport protein
CAJ66986.1, CAJ66987.1, CAJ66988.1, CD630_06060, ftsH, KtrB, KtrC, CAJ67713.1, CAJ67714.1, CAJ67858.1, CAJ67859.1, CAJ67860.1, CAJ67861.1, CAJ67862.1, CAJ68290.1, SteT1, CAJ68487.1, CAJ68524.1, CAJ68576.1, CAJ68578.1, CAJ68579.1, bcp, CAJ68693.1, CAJ68694.1, ftsH1, CAJ68994.1, AmpP, CAJ69147.1, CAJ69261.1, CAJ69389.1, CAJ69498.1, NhaK, CAJ69721.1, CAJ69911.1, CAJ70055.1, CAJ70126.1, CAJ70166.1, CAJ70167.1, CAJ70168.1, CCA62901.1, mgtA, CAJ70275.1, CAJ70276.1, mgtC, CAJ70278.2, mgtA1, CAJ70280.1, NhaP2 -> Mostly uncharacterized, incl. Calcium ion transport, and MgtC family
CAJ66986.1, CAJ66987.1, CAJ66988.1, CD630_06060, ftsH, KtrB, KtrC, CAJ67713.1, CAJ67714.1, CAJ68290.1, SteT1, CAJ68487.1, CAJ68524.1, bcp, CAJ68693.1, CAJ68694.1, ftsH1, CAJ68994.1, AmpP, CAJ69147.1, CAJ69261.1, CAJ69389.1, CAJ69498.1, NhaK, CAJ69721.1, CAJ69911.1, CAJ70126.1, CAJ70166.1, CAJ70167.1, CAJ70168.1, CCA62901.1, mgtA, CAJ70275.1, CAJ70276.1, mgtC, CAJ70278.2, mgtA1, CAJ70280.1, NhaP2 -> Mixed, incl. Calcium ion transport, and MgtC family
ftsH, CAJ67713.1, CAJ67714.1, CAJ68290.1, CAJ68524.1, bcp, CAJ68693.1, CAJ68694.1, ftsH1, CAJ69389.1, CAJ69721.1, CAJ70126.1, CAJ70166.1, CAJ70167.1, CAJ70168.1, CCA62901.1, mgtA, CAJ70275.1, CAJ70276.1, mgtC, CAJ70278.2, mgtA1, CAJ70280.1 -> Mixed, incl. Calcium ion transport, and MgtC family
ftsH, CAJ67713.1, CAJ67714.1, CAJ68290.1, CAJ68524.1, ftsH1, CAJ69389.1, CAJ69721.1, CAJ70126.1, CCA62901.1, mgtA, CAJ70275.1, CAJ70276.1, mgtC, CAJ70278.2, mgtA1, CAJ70280.1 -> Mixed, incl. Calcium ion transport, and Band 7 domain
ftsH, CAJ67713.1, CAJ67714.1, CAJ68290.1, CAJ68524.1, ftsH1, CAJ69389.1, CAJ69721.1, CAJ70126.1, mgtA, mgtC -> Mixed, incl. Calcium ion transport, and Band 7 domain
ftsH, ftsH1, CAJ70126.1, mgtA, mgtC -> Peptidase M41, and Band 7 domain
CCA62901.1, CAJ70275.1, CAJ70276.1, CAJ70278.2, mgtA1, CAJ70280.1 -> Mixed, incl. P-type ATPase, subfamily IIIB, and Domain of unknown function (DUF3784)
CD630_06060, KtrB, KtrC, SteT1, CAJ68487.1, CAJ68994.1, AmpP, CAJ69147.1, CAJ69261.1, CAJ69498.1, NhaK, CAJ69911.1, NhaP2 -> Mixed, incl. TrkA-C domain, and Amino acid permease
SteT1, CAJ68487.1, AmpP, CAJ69147.1, CAJ69261.1, CAJ69498.1, NhaK, CAJ69911.1 -> Mixed, incl. Amino acid permease, and POT family
rpmG, rplK, rplA, rplJ, rplL, rpsZ, rpmJ, rplQ, rplM, rpsI, rplU, rpmA, rpmF, rpsP, rpsO, rpsU, rpsT, rpmB, rpmE, rplI, rpsR, rpsF, rpmH -> Ribosome
rplK, rplA, rplJ, rplL, rpsZ, rplQ, rplM, rpsI, rpsP, rpsO, rplI, rpsR, rpsF -> Ribosome
CD630_06060, KtrB, KtrC, CAJ68994.1, NhaP2 -> TrkA-C domain, and Chloride transport
CAJ67858.1, CAJ67859.1, CAJ67860.1, CAJ67861.1, CAJ67862.1, CAJ70055.1 -> Mixed, incl. ABC transporter transmembrane region, and Acetyltransferase (GNAT) domain
